Organism: Calamus simplicifolius
Source: MapMan bin assignment (PLAZA 5.0)

Genes assigned to this bin (1):
- CALSI_Maker00004934

MapMan bin: Protein biosynthesis > organelle machinery > translation elongation > elongation factor (EF-Ts)
Identifier: 17.7.4.2
Parent bin: Protein biosynthesis > organelle machinery > translation elongation
